# Phenylalanine, tyrosine and tryptophan biosynthesis - Loigolactobacillus coryniformis subsp. torquens
KEGG pathway lcy00400
Organism: Loigolactobacillus coryniformis subsp. torquens (Prokaryotes > Bacteria > Bacilli > Loigolactobacillus)
The steps and any description are KEGG's general ones. This genome's genes are matched to them by orthology.
Class: Metabolism > Amino acid metabolism

## Shikimate pathway, phosphoenolpyruvate + erythrose-4P => chorismate (module M00022, partly present)
Step 1: Phosphoenolpyruvate + D-Erythrose 4-phosphate => 2-Dehydro-3-deoxy-D-arabino-heptonate 7-phosphate. Phosphoenolpyruvate + D-Erythrose 4-phosphate + H2O <=> 2-Dehydro-3-deoxy-D-arabino-heptonate 7-phosphate + Orthophosphate (R01826, EC 2.5.1.54). Catalysed by 3-deoxy-7-phosphoheptulonate synthase: LC20004_06240.
Step 2: 2-Dehydro-3-deoxy-D-arabino-heptonate 7-phosphate => 3-Dehydroquinate. 2-Dehydro-3-deoxy-D-arabino-heptonate 7-phosphate <=> 3-Dehydroquinate + Orthophosphate (R03083, EC 4.2.3.4). Catalysed by 3-dehydroquinate synthase: LC20004_06245.
Step 3: 3-Dehydroquinate <=> 3-Dehydroshikimate. 3-Dehydroquinate <=> 3-Dehydroshikimate + H2O (R03084, EC 4.2.1.10). Catalysed by 3-dehydroquinate dehydratase I: LC20004_04725.
Step 4: 3-Dehydroshikimate <=> Shikimate. Reaction R02413. No gene is listed for this step.
Step 5: Shikimate => Shikimate 3-phosphate. ATP + Shikimate <=> ADP + Shikimate 3-phosphate (R02412, EC 2.7.1.71). Catalysed by shikimate kinase: LC20004_01465.
Step 6: Shikimate 3-phosphate <=> 5-O-(1-Carboxyvinyl)-3-phosphoshikimate. Phosphoenolpyruvate + Shikimate 3-phosphate <=> Orthophosphate + 5-O-(1-Carboxyvinyl)-3-phosphoshikimate (R03460, EC 2.5.1.19). Catalysed by 3-phosphoshikimate 1-carboxyvinyltransferase: LC20004_10595.
Step 7: 5-O-(1-Carboxyvinyl)-3-phosphoshikimate => Chorismate. 5-O-(1-Carboxyvinyl)-3-phosphoshikimate <=> Chorismate + Orthophosphate (R01714, EC 4.2.3.5). Catalysed by chorismate synthase: LC20004_10600.

## Tryptophan biosynthesis, chorismate => tryptophan (module M00023, partly present)
Step 1: Chorismate => Anthranilate. Reaction R00985 or R00986. No gene is listed for this step.
Step 2: Anthranilate <=> N-(5-Phospho-D-ribosyl)anthranilate. N-(5-Phospho-D-ribosyl)anthranilate + Diphosphate <=> Anthranilate + 5-Phospho-alpha-D-ribose 1-diphosphate (R01073, EC 2.4.2.18). Catalysed by anthranilate phosphoribosyltransferase: LC20004_11310.
Step 3: N-(5-Phospho-D-ribosyl)anthranilate <=> 1-(2-Carboxyphenylamino)-1-deoxy-D-ribulose 5-phosphate (R03509, EC 5.3.1.24). Catalysed by phosphoribosylanthranilate isomerase: LC20004_11300.
Step 4: 1-(2-Carboxyphenylamino)-1-deoxy-D-ribulose 5-phosphate <=> Indoleglycerol phosphate. 1-(2-Carboxyphenylamino)-1-deoxy-D-ribulose 5-phosphate <=> Indoleglycerol phosphate + CO2 + H2O (R03508, EC 4.1.1.48). Catalysed by indole-3-glycerol phosphate synthase: LC20004_11305.
Step 5: Indoleglycerol phosphate <=> L-Tryptophan. L-Serine + Indoleglycerol phosphate <=> L-Tryptophan + D-Glyceraldehyde 3-phosphate + H2O (R02722, EC 4.2.1.20). Catalysed by tryptophan synthase alpha chain: LC20004_11290; tryptophan synthase beta chain: LC20004_11295.

## Phenylalanine biosynthesis, chorismate => phenylpyruvate => phenylalanine (module M00024, partly present)
Step 1: Chorismate <=> Prephenate (R01715, EC 5.4.99.5). Catalysed by chorismate mutase: LC20004_02415.
Step 2: Prephenate => Phenylpyruvate. Prephenate <=> Phenylpyruvate + H2O + CO2 (R01373, EC 4.2.1.51). Catalysed by prephenate dehydratase: LC20004_06250.
Step 3: Phenylpyruvate <=> L-Phenylalanine. L-Phenylalanine + 2-Oxoglutarate <=> Phenylpyruvate + L-Glutamate (R00694, EC 2.6.1.9). Catalysed by histidinol-phosphate aminotransferase: LC20004_01850.

## Tyrosine biosynthesis, chorismate => HPP => tyrosine (module M00025, partly present)
Step 1: Chorismate <=> Prephenate. Reaction R01715 (LC20004_02415), as in step 1 of module M00024.
Step 2: Prephenate <=> 3-(4-Hydroxyphenyl)pyruvate. Prephenate + NAD+ <=> 3-(4-Hydroxyphenyl)pyruvate + CO2 + NADH + H+ (R01728, EC 1.3.1.12). Catalysed by prephenate dehydrogenase: LC20004_01460.
Step 3: 3-(4-Hydroxyphenyl)pyruvate <=> L-Tyrosine. L-Tyrosine + 2-Oxoglutarate <=> 3-(4-Hydroxyphenyl)pyruvate + L-Glutamate (R00734, EC 2.6.1.9). Catalysed by histidinol-phosphate aminotransferase: LC20004_01850.

## Further reactions
  L-Arogenate => L-Phenylalanine. L-Arogenate <=> L-Phenylalanine + H2O + CO2 (R00691, EC 4.2.1.51). Catalysed by prephenate dehydratase: LC20004_06250.
  Indoleglycerol phosphate <=> Indole. Indoleglycerol phosphate <=> Indole + D-Glyceraldehyde 3-phosphate (R02340, EC 4.2.1.20). Catalysed by tryptophan synthase alpha chain: LC20004_11290; tryptophan synthase beta chain: LC20004_11295.
  Indole => L-Tryptophan. L-Serine + Indole <=> L-Tryptophan + H2O (R00674, EC 4.2.1.20). Catalysed by tryptophan synthase alpha chain: LC20004_11290; tryptophan synthase beta chain: LC20004_11295.
